# Carbapenem biosynthesis - Arthrobacter zhaoxinii
KEGG pathway azx00332
Organism: Arthrobacter zhaoxinii (Prokaryotes > Bacteria > Actinomycetota > Arthrobacter)
Projected from a reference pathway through KEGG orthologs, so not all of it need apply to this organism.
Class: Metabolism > Biosynthesis of other secondary metabolites

[Reactions]
L-Glutamate => L-Glutamyl 5-phosphate. ATP + L-Glutamate <=> ADP + L-Glutamyl 5-phosphate (R00239, EC 2.7.2.11). Catalysed by glutamate 5-kinase: proB (N2K95_09845).
L-Glutamyl 5-phosphate => L-Glutamate 5-semialdehyde. L-Glutamate 5-semialdehyde + Orthophosphate + NADP+ <=> L-Glutamyl 5-phosphate + NADPH + H+ (R03313, EC 1.2.1.41). Catalysed by glutamate-5-semialdehyde dehydrogenase: N2K95_09840.
